Isopentenyl diphosphate biosynthesis via DXP pathway in Bifidobacterium primatium

Class: Isoprenoid biosynthesis. Proteins placed by automatic annotation (unreviewed entries).

Sub-pathway: isopentenyl diphosphate from 1-deoxy-D-xylulose 5-phosphate
Step 1 of 6: 1-deoxy-D-xylulose-5-phosphate reductoisomerase (EC 1.1.1.267). Genes: dxr (CS006_00330, A0A2M9HA40)
  2-C-methyl-D-erythritol 4-phosphate + NADP(+) = 1-deoxy-D-xylulose 5-phosphate + NADPH + H(+) [RHEA:13717]
Step 2 of 6: 2-C-methyl-D-erythritol 4-phosphate cytidylyltransferase (EC 2.7.7.60). Genes: ispD (CS006_04715, A0A2M9H967)
  2-C-methyl-D-erythritol 4-phosphate + CTP + H(+) = 4-CDP-2-C-methyl-D-erythritol + diphosphate [RHEA:13429]
Step 3 of 6: 4-(cytidine 5'-diphospho)-2-C-methyl-D-erythritol kinase (EC 2.7.1.148). Genes: ispE (CS006_03515, A0A2M9HBK9)
  4-CDP-2-C-methyl-D-erythritol + ATP = 4-CDP-2-C-methyl-D-erythritol 2-phosphate + ADP + H(+) [RHEA:18437]
Step 4 of 6: 2-C-methyl-D-erythritol 2,4-cyclodiphosphate synthase (EC 4.6.1.12). Genes: ispF (CS006_07495, A0A2M9H8Q4)
  4-CDP-2-C-methyl-D-erythritol 2-phosphate = 2-C-methyl-D-erythritol 2,4-cyclic diphosphate + CMP [RHEA:23864]
Step 5 of 6: (E)-4-hydroxy-3-methylbut-2-enyl-diphosphate synthase (flavodoxin) (EC 1.17.7.3). Genes: ispG (CS006_00325, A0A2M9HA46)
  (2E)-4-hydroxy-3-methylbut-2-enyl diphosphate + oxidized [flavodoxin] + H2O + 2 H(+) = 2-C-methyl-D-erythritol 2,4-cyclic diphosphate + reduced [flavodoxin] [RHEA:43604]
Step 6 of 6: 4-hydroxy-3-methylbut-2-enyl diphosphate reductase (EC 1.17.7.4). Genes: ispH (CS006_08700, A0A2M9H7M1)
  dimethylallyl diphosphate + 2 oxidized [2Fe-2S]-[ferredoxin] + H2O = (2E)-4-hydroxy-3-methylbut-2-enyl diphosphate + 2 reduced [2Fe-2S]-[ferredoxin] + 2 H(+) [RHEA:24825]
  isopentenyl diphosphate + 2 oxidized [2Fe-2S]-[ferredoxin] + H2O = (2E)-4-hydroxy-3-methylbut-2-enyl diphosphate + 2 reduced [2Fe-2S]-[ferredoxin] + 2 H(+) [RHEA:24488]
